Serine biosynthesis in Bibersteinia trehalosi USDA-ARS-USMARC-192

Genome GCF_000347595.1 (Gammaproteobacteria); 4 of 4 orthologous groups present.

- SerA, Phosphoglycerate dehydrogenase (COG0111; EC 1.1.1.95): WQG_RS01950 (WP_015431802.1, 409 aa)
- SerC, Phosphoserine aminotransferase (COG1932; EC 2.6.1.52): WQG_RS05555 (WP_015432519.1, 360 aa)
- SerB, Phosphoserine phosphatase (COG0560; EC 3.1.3.3): WQG_RS09270 (WP_015433272.1, 288 aa)
- GlyA, Glycine/serine hydroxymethyltransferase (COG0112; EC 2.1.2.1): WQG_RS06230 (WP_015432656.1, 421 aa)
